Asparagine biosynthesis in Parabacteroides distasonis ATCC 8503

Genome GCF_000012845.1 (Bacteroidota); 2 of 2 orthologous groups present.

- AsnA, Asparagine synthetase A (COG2502; EC 6.3.1.1): BDI_RS18585 (WP_005858945.1, 345 aa)
- AsnB, Asparagine synthetase B (glutamine-hydrolyzing) (COG0367; EC 6.3.5.4): BDI_RS01630 (WP_041525537.1, 554 aa)
